Pathway: Pyruvate metabolism - Candidatus Phytoplasma vitis
KEGG pathway pvh00620
Organism: Candidatus Phytoplasma vitis (Prokaryotes > Bacteria > Mycoplasmatota > Phytoplasma)
Projected from a reference pathway through KEGG orthologs, so not all of it need apply to this organism.
Only part of this genome's gene assignments is listed here.
Class: Metabolism > Carbohydrate metabolism

Reactions:
* Pyruvate + Thiamin diphosphate => 2-(alpha-Hydroxyethyl)thiamine diphosphate. Pyruvate + Thiamin diphosphate <=> 2-(alpha-Hydroxyethyl)thiamine diphosphate + CO2 (R00014, EC 1.2.4.1). Catalysed by pyruvate dehydrogenase E1 component subunit alpha: pdhA (M6G77_01140).
* 2-(alpha-Hydroxyethyl)thiamine diphosphate + Enzyme N6-(lipoyl)lysine <=> [Dihydrolipoyllysine-residue acetyltransferase] S-acetyldihydrolipoyllysine + Thiamin diphosphate (R03270, EC 1.2.4.1). Catalysed by pyruvate dehydrogenase E1 component subunit alpha: pdhA.
* Enzyme N6-(dihydrolipoyl)lysine <=> Enzyme N6-(lipoyl)lysine. Enzyme N6-(dihydrolipoyl)lysine + NAD+ <=> Enzyme N6-(lipoyl)lysine + NADH + H+ (R07618, EC 1.8.1.4). Catalysed by dihydrolipoyl dehydrogenase: lpdA (M6G77_01160).
* Acetyl-CoA <=> Acetyl phosphate. Acetyl-CoA + Orthophosphate <=> CoA + Acetyl phosphate (R00230, EC 2.3.1.8). Catalysed by putative phosphotransacetylase: pduL (M6G77_00335).
* Phosphoenolpyruvate => Pyruvate. ATP + Pyruvate <=> ADP + Phosphoenolpyruvate (R00200, EC 2.7.1.40). Catalysed by pyruvate kinase: pyk (M6G77_00805).
* Phosphoenolpyruvate => Pyruvate. Nucleoside triphosphate + Pyruvate <=> NDP + Phosphoenolpyruvate (R02320, EC 2.7.1.40). Catalysed by pyruvate kinase: pyk.

Modules complete in this genome:
* Phosphate acetyltransferase-acetate kinase pathway, acetyl-CoA => acetate (M00579)
